Glutamate metabolism in Streptomyces katrae S3
Subsystem of EMBL GEMs Streptomyces katrae S3, a genome-scale metabolic model of Streptomyces katrae S3. It holds 6 reactions and 9 genes.
The model file names no subsystems; reactions are grouped by the subsystem or pathway that their identifiers have in BiGG, VMH, KEGG or MetaCyc, so a group may be only a fragment of its pathway.

- ATP + L-Glutamate + Ammonium => ADP + L-Glutamine + H+ + Phosphate in the cytosol. Glutamine synthetase (EC 6.3.1.2), encoded by WP_079426372.1.
- L-Glutamine + H2O => L-Glutamate + Ammonium in the cytosol. Glutaminase (EC 6.3.5.5), encoded by WP_079425122.1 or WP_079429229.1.
- L-Glutamate + H+ => 4-Aminobutanoate + CO2 in the cytosol. Glutamate Decarboxylase (EC 4.1.1.15), encoded by WP_079431010.1 or WP_079431461.1.
- L-Glutamate + H2O + NAD+ => 2-Oxoglutarate + H+ + NADH + Ammonium in the cytosol. Glutamate dehydrogenase  NAD (EC 1.4.1.4), encoded by WP_079427445.1.
- L-Glutamate + H2O + NADP+ <=> 2-Oxoglutarate + H+ + NADPH + Ammonium in the cytosol. Glutamate dehydrogenase (NADP) (EC 1.4.1.4), encoded by WP_079432323.1.
- 2-Oxoglutarate + L-Glutamine + H+ + NADPH => 2 L-Glutamate + NADP+ in the cytosol. Glutamate synthase (NADPH) (EC 1.4.1.13), encoded by WP_079425942.1 and WP_079425947.1.

Genes: WP_079426372.1, WP_079431010.1, WP_079431461.1, WP_079427445.1, WP_079432323.1, WP_079425122.1, WP_079429229.1, WP_079425942.1, WP_079425947.1